Lipoprotein biosynthesis (signal peptide cleavage) in Tessaracoccus bendigoensis DSM 12906

Class: Protein modification. Proteins placed by automatic annotation (unreviewed entries).

Other members. Genes: lspA (SAMN02745244_00229, A0A1M6APM0), lspA (SAMN02745244_00683, A0A1M6CF92)
